Organism: Veillonella tobetsuensis. Proteins placed by automatic annotation (unreviewed entries).

Sub-pathway: (S)-malate from fumarate
Step 1 of 1: fumarate hydratase (EC 4.2.1.2). Genes: fumC (PAGU1579_18170, A0A480BFJ2)
  (S)-malate = fumarate + H2O [RHEA:12460]

Pathway: tricarboxylic acid cycle (carbohydrate metabolism) in Veillonella tobetsuensis.
